A KEGG organism pathway
Organism: Helianthus annuus (common sunflower) (Eukaryotes > Plants > Eudicots > Daisy family)
Genes are placed on KEGG's reference pathway by orthology. The organism may not use every step.

Genes:
110885555: ABC transporter A family member 1 isoform X1 [K05643]
110912173: ABC transporter B family member 28 [K05657]
110868685: ABC transporter B family member 15 [K05658; EC 7.6.2.2]
110868815: ABC transporter B family member 6 [K05658; EC 7.6.2.2]
110871666: putative multidrug resistance protein isoform X1 [K05658; EC 7.6.2.2]
110872550: ABC transporter B family member 6 [K05658; EC 7.6.2.2]
110876993: ABC transporter B family member 19 [K05658; EC 7.6.2.2]
110879212: ABC transporter B family member 19 [K05658; EC 7.6.2.2]
110879838: putative multidrug resistance protein [K05658; EC 7.6.2.2]
110881735: ABC transporter B family member 1 [K05658; EC 7.6.2.2]
110884350: ABC transporter B family member 4 [K05658; EC 7.6.2.2]
110884351: ABC transporter B family member 21 [K05658; EC 7.6.2.2]
110884357: ABC transporter B family member 4 [K05658; EC 7.6.2.2]
110884361: ABC transporter B family member 21 [K05658; EC 7.6.2.2]
110887073: ABC transporter B family member 18 [K05658; EC 7.6.2.2]
110891291: ABC transporter B family member 1 [K05658; EC 7.6.2.2]
110898929: putative multidrug resistance protein [K05658; EC 7.6.2.2]
110903956: ABC transporter B family member 15-like [K05658; EC 7.6.2.2]
110903957: ABC transporter B family member 15-like [K05658; EC 7.6.2.2]
110903963: ABC transporter B family member 15 [K05658; EC 7.6.2.2]
110904019: ABC transporter B family member 19 [K05658; EC 7.6.2.2]
110904463: ABC transporter B family member 1 [K05658; EC 7.6.2.2]
110904719: ABC transporter B family member 20 [K05658; EC 7.6.2.2]
110907461: ABC transporter B family member 15 [K05658; EC 7.6.2.2]
110908135: ABC transporter B family member 13 [K05658; EC 7.6.2.2]
110909965: ABC transporter B family member 21 [K05658; EC 7.6.2.2]
110909966: ABC transporter B family member 21 [K05658; EC 7.6.2.2]
110909967: ABC transporter B family member 21 [K05658; EC 7.6.2.2]
110909968: ABC transporter B family member 4 [K05658; EC 7.6.2.2]
110909969: LOW QUALITY PROTEIN: ABC transporter B family member 4 [K05658; EC 7.6.2.2]
110911317: ABC transporter B family member 21-like [K05658; EC 7.6.2.2]
110912307: ABC transporter B family member 19 [K05658; EC 7.6.2.2]
110913050: ABC transporter B family member 19 [K05658; EC 7.6.2.2]
110921955: ABC transporter B family member 1 [K05658; EC 7.6.2.2]
110923346: ABC transporter B family member 2 isoform X1 [K05658; EC 7.6.2.2]
110928539: putative ABC transporter B family member 8 isoform X1 [K05658; EC 7.6.2.2]
110935461: ABC transporter B family member 19 [K05658; EC 7.6.2.2]
110940372: ABC transporter B family member 11 isoform X1 [K05658; EC 7.6.2.2]
110944633: ABC transporter B family member 20 [K05658; EC 7.6.2.2]
118483879: putative multidrug resistance protein [K05658; EC 7.6.2.2]
110873432: ABC transporter B family member 25, mitochondrial isoform X1 [K05662]
110890707: ABC transporter B family member 25, mitochondrial [K05662]
110905141: ABC transporter C family member 10 [K05666]
110905142: ABC transporter C family member 10 [K05666]
110935840: ABC transporter C family member 13 [K05674]
110865056: ABC transporter G family member 14 [K05681]
110868604: ABC transporter G family member 14 isoform X1 [K05681]
110875246: ABC transporter G family member 5 [K05681]
110877673: ABC transporter G family member 6 [K05681]
110878684: ABC transporter G family member 23 [K05681]
110878782: ABC transporter G family member 25 [K05681]
110880270: ABC transporter G family member 22 isoform X1 [K05681]
110887649: ABC transporter G family member STR2 [K05681]
110888048: ABC transporter G family member 11 [K05681]
110889517: ABC transporter G family member 25 [K05681]
110889980: ABC transporter G family member 11 isoform X1 [K05681]
110890022: ABC transporter G family member 11 [K05681]
110890072: ABC transporter G family member 26 [K05681]
110891091: ABC transporter G family member 22 [K05681]
110894945: ABC transporter G family member 6 [K05681]
110895542: ABC transporter G family member 7 isoform X1 [K05681]
110896863: ABC transporter G family member STR [K05681]
110897473: ABC transporter G family member 10 [K05681]
110897716: ABC transporter G family member 8 [K05681]
110898225: ABC transporter G family member 22 isoform X1 [K05681]
110898274: ABC transporter G family member 20 [K05681]
110898429: ABC transporter G family member 15 [K05681]
110898430: ABC transporter G family member 12 isoform X2 [K05681]
110904976: ABC transporter G family member 6 [K05681]
110911328: ABC transporter G family member 21 [K05681]
110913030: ABC transporter G family member 1 [K05681]
110913483: ABC transporter G family member STR2 [K05681]
110920727: ABC transporter G family member 14 [K05681]
110921786: ABC transporter G family member 21 [K05681]
110922112: ABC transporter G family member 10 [K05681]
110937051: ABC transporter G family member 26 isoform X2 [K05681]
110937089: ABC transporter G family member 15 [K05681]
110939386: ABC transporter G family member 9 [K05681]
110940673: ABC transporter G family member 11 [K05681]
110941853: ABC transporter G family member 9 [K05681]
110943950: ABC transporter G family member 9 [K05681]
110943953: ABC transporter G family member 9 [K05681]
118488026: ABC transporter G family member 21-like isoform X1 [K05681]
110864657: ABC transporter G family member 35 [K08711]
110864658: ABC transporter G family member 35 [K08711]
110872381: pleiotropic drug resistance protein 2 [K08711]
110873281: ABC transporter G family member 31 [K08711]
110880086: pleiotropic drug resistance protein 1 [K08711]
110880092: pleiotropic drug resistance protein 1 [K08711]
110880093: pleiotropic drug resistance protein 1 [K08711]
110880157: ABC transporter G family member 35 [K08711]
110880158: ABC transporter G family member 29 [K08711]
110880159: ABC transporter G family member 35-like [K08711]
110880160: ABC transporter G family member 29 isoform X1 [K08711]
110885676: pleiotropic drug resistance protein 1 [K08711]
110885679: pleiotropic drug resistance protein 1 [K08711]
110885680: pleiotropic drug resistance protein 1 [K08711]
110885681: pleiotropic drug resistance protein 1 isoform X1 [K08711]
110886859: ABC transporter G family member 32 [K08711]
110890465: pleiotropic drug resistance protein 3 isoform X1 [K08711]
110890466: pleiotropic drug resistance protein 3 [K08711]
110890473: LOW QUALITY PROTEIN: pleiotropic drug resistance protein 3 [K08711]
110890476: pleiotropic drug resistance protein 3 isoform X1 [K08711]
110890479: pleiotropic drug resistance protein 3 [K08711]
110891594: pleiotropic drug resistance protein 2 [K08711]
110895813: ABC transporter G family member 39 isoform X1 [K08711]
110896647: pleiotropic drug resistance protein 2 isoform X1 [K08711]
110898479: pleiotropic drug resistance protein 1 [K08711]
110909497: pleiotropic drug resistance protein 1 [K08711]
110918014: pleiotropic drug resistance protein 1 [K08711]
110921436: ABC transporter G family member 29 [K08711]
110922946: ABC transporter G family member 29 [K08711]
110935627: pleiotropic drug resistance protein 1 [K08711]
110936592: ABC transporter G family member 32 [K08711]
110940927: ABC transporter G family member 35 [K08711]
118483805: pleiotropic drug resistance protein 3-like isoform X1 [K08711]
110930530: ABC transporter D family member 1 isoform X1 [K25819; EC 7.6.2.4]

Name of this pathway: ABC transporters - Helianthus annuus (common sunflower)
KEGG pathway han02010
Class: Environmental Information Processing > Membrane transport
